# Photosynthesis > photophosphorylation > chlororespiration > NADH dehydrogenase-like (NDH) complex > assembly and maintenance

Organism: Cucumis sativus
Source: MapMan bin assignment (MapMan store resource 536)

Photosynthesis > photophosphorylation > chlororespiration > NADH dehydrogenase-like (NDH) complex > assembly and maintenance > ndhA-specific mRNA splicing factor (1):
csav3_1g046260

Photosynthesis > photophosphorylation > chlororespiration > NADH dehydrogenase-like (NDH) complex > assembly and maintenance > assembly factor (CRR9) (1):
csav3_6g049660

Photosynthesis > photophosphorylation > chlororespiration > NADH dehydrogenase-like (NDH) complex > assembly and maintenance > assembly factor (PQL3) (1):
- csav3_5g020220

Photosynthesis > photophosphorylation > chlororespiration > NADH dehydrogenase-like (NDH) complex > assembly and maintenance > Cpn60 chaperonin heterodimer (4):
csav3_1g041580, csav3_1g046240, csav3_5g033630, csav3_6g014140

Photosynthesis > photophosphorylation > chlororespiration > NADH dehydrogenase-like (NDH) complex > assembly and maintenance > assembly factor (CRR1) (1):
csav3_3g016820

Photosynthesis > photophosphorylation > chlororespiration > NADH dehydrogenase-like (NDH) complex > assembly and maintenance > assembly factor (CRR3) (1):
csav3_5g014700

Photosynthesis > photophosphorylation > chlororespiration > NADH dehydrogenase-like (NDH) complex > assembly and maintenance > assembly factor (CRR6) (1):
csav3_1g028410

Photosynthesis > photophosphorylation > chlororespiration > NADH dehydrogenase-like (NDH) complex > assembly and maintenance > assembly factor (CRR7) (1):
- csav3_4g009160

Photosynthesis > photophosphorylation > chlororespiration > NADH dehydrogenase-like (NDH) complex > assembly and maintenance > assembly factor (NDF5) (1):
csav3_4g013300

Photosynthesis > photophosphorylation > chlororespiration > NADH dehydrogenase-like (NDH) complex > assembly and maintenance > assembly factor (CRR41) (1):
csav3_3g005480

Photosynthesis > photophosphorylation > chlororespiration > NADH dehydrogenase-like (NDH) complex > assembly and maintenance > assembly factor (CRR42) (1):
csav3_4g023270

Identifier: 1.1.8.1.6
Parent bin: Photosynthesis > photophosphorylation > chlororespiration > NADH dehydrogenase-like (NDH) complex
Child terms with annotated genes: Photosynthesis > photophosphorylation > chlororespiration > NADH dehydrogenase-like (NDH) complex > assembly and maintenance > ndhA-specific mRNA splicing factor (1); Photosynthesis > photophosphorylation > chlororespiration > NADH dehydrogenase-like (NDH) complex > assembly and maintenance > assembly factor (CRR9) (1); Photosynthesis > photophosphorylation > chlororespiration > NADH dehydrogenase-like (NDH) complex > assembly and maintenance > assembly factor (PQL3) (1); Photosynthesis > photophosphorylation > chlororespiration > NADH dehydrogenase-like (NDH) complex > assembly and maintenance > Cpn60 chaperonin heterodimer (4); Photosynthesis > photophosphorylation > chlororespiration > NADH dehydrogenase-like (NDH) complex > assembly and maintenance > assembly factor (CRR1) (1); Photosynthesis > photophosphorylation > chlororespiration > NADH dehydrogenase-like (NDH) complex > assembly and maintenance > assembly factor (CRR3) (1); Photosynthesis > photophosphorylation > chlororespiration > NADH dehydrogenase-like (NDH) complex > assembly and maintenance > assembly factor (CRR6) (1); Photosynthesis > photophosphorylation > chlororespiration > NADH dehydrogenase-like (NDH) complex > assembly and maintenance > assembly factor (CRR7) (1); Photosynthesis > photophosphorylation > chlororespiration > NADH dehydrogenase-like (NDH) complex > assembly and maintenance > assembly factor (NDF5) (1); Photosynthesis > photophosphorylation > chlororespiration > NADH dehydrogenase-like (NDH) complex > assembly and maintenance > assembly factor (CRR41) (1); Photosynthesis > photophosphorylation > chlororespiration > NADH dehydrogenase-like (NDH) complex > assembly and maintenance > assembly factor (CRR42) (1)
